Protein homeostasis > ubiquitin-proteasome system > 26S proteasome > 20S core particle > beta-type components > component beta type-6
Chenopodium quinoa, MapMan bin assignment (PLAZA 5.0)

Identifier: 19.2.5.1.2.6
Parent bin: Protein homeostasis > ubiquitin-proteasome system > 26S proteasome > 20S core particle > beta-type components

Genes assigned to this bin (2):
- LOC110714190 (proteasome subunit beta type-1-like)
- LOC110721423 (proteasome subunit beta type-1)
